Gluconeogenesis in Rossellomorea marisflavi 151-25

Genome GCF_009806575.1 (Bacilli); 2 of 6 orthologous groups present.

- PckA, Phosphoenolpyruvate carboxykinase, ATP-dependent (COG1866; EC 4.1.1.49): D5E69_RS16840 (WP_048013495.1, 528 aa)
- SuhB, Archaeal fructose-1,6-bisphosphatase (COG0483; EC 3.1.3.11): D5E69_RS09390 (WP_048004188.1, 263 aa)
Not found in this genome: PpsA (COG0574), PckG (COG1274), Fbp (COG0158), FbpC (COG3855)
